# Amino acid metabolism > degradation > gamma-aminobutyrate (GABA) > gamma-hydroxybutyrate formation > bifunctional gamma-hydroxybutyrate dehydrogenase and glyoxylate reductase

Organism: Gossypium hirsutum
Source: MapMan bin assignment (PLAZA 5.0)

Genes assigned to this bin (6):
Gohir.A07G088600, Gohir.A10G059300, Gohir.A11G146000, Gohir.D07G093600, Gohir.D10G060900, Gohir.D11G152100

Identifier: 4.2.2.3.1
Parent bin: Amino acid metabolism > degradation > gamma-aminobutyrate (GABA) > gamma-hydroxybutyrate formation
